Pyruvate oxidation in Hydrogenophaga PBC

Genome GCF_000263795.2 (Betaproteobacteria); 5 of 10 orthologous groups present.

- AcoB, Pyruvate/2-oxoglutarate/acetoin dehydrogenase complex, dehydrogenase (E1) component, beta subunit (COG0022; EC 1.2.4.1): Q5W_RS01060 (WP_009517321.1, 352 aa), Q5W_RS06300 (WP_009517643.1, 328 aa)
- AceF, Pyruvate/2-oxoglutarate dehydrogenase complex, dihydrolipoamide acyltransferase (E2) component (COG0508; EC 2.3.1.12): Q5W_RS01065 (WP_009517320.1, 90 aa), Q5W_RS11825 (WP_069902908.1, 417 aa), Q5W_RS11905 (WP_009517581.1, 612 aa), Q5W_RS11910 (WP_009517580.1, 557 aa)
- PorG, Pyruvate:ferredoxin oxidoreductase or related 2-oxoacid:ferredoxin oxidoreductase, gamma subunit (COG1014; EC 1.2.7.1): Q5W_RS19485 (WP_069903043.1, 520 aa), Q5W_RS23990 (WP_009515961.1, 1199 aa)
- AcoA, TPP-dependent pyruvate or acetoin dehydrogenase subunit alpha (COG1071; EC 1.2.4.1): Q5W_RS01055 (WP_009517322.1, 336 aa), Q5W_RS06305 (WP_069903121.1, 330 aa)
- AceE, Pyruvate dehydrogenase complex, dehydrogenase (E1) component (COG2609; EC 1.2.4.1): Q5W_RS00275 (WP_009516664.1, 861 aa), Q5W_RS11915 (WP_009517579.1, 903 aa)
Not found in this genome: PorA (COG0674), PorB (COG1013), PorD (COG1144), PflD (COG1882), PDC1 (COG3961)
